Reactions without an EC number in the metabolic network yeastnet_v8_3_4 of Saccharomyces cerevisiae (strain ATCC 204508 / S288c) (Baker's yeast) (part 4 of 9)

- (r_4323): 2 L-methionine + Protein N6-(lipoyl)lysine + 2 5'-Deoxyadenosine <=> 2 S-adenosyl-L-methionine + Protein N6-(octanoyl)lysine + 2 Sulfur donor [mitochondrion]. Genes: LIP5
- (r_0164): D-glyceraldehyde + H+ + NADPH => glycerol + NADP(+) [cytoplasm]. Genes: YPR1 or GRE3
- (r_2434): H+ + phosphatidate (1-18:0, 2-16:1) + CTP <=> diphosphate + CDP-diacylglycerol (1-18:0, 2-16:1) [endoplasmic reticulum membrane]. Genes: CDS1
- (r_0739): (R)-5-diphosphomevalonic acid + ATP => ADP + carbon dioxide + isopentenyl diphosphate + phosphate [cytoplasm]. Genes: MVD1
- (r_0783): ATP + H+ + NMN => diphosphate + NAD [cytoplasm]. Genes: NMA1 or POF1
- (r_0849): H2O + stearoyl-CoA => coenzyme A + H+ + stearate [peroxisome]. Genes: TES1
- (r_0135): coenzyme A + zymosteryl palmitoleate <=> palmitoleoyl-CoA(4-) + zymosterol [endoplasmic reticulum membrane]. Genes: ARE1
- (r_2351): H2O + phosphatidate (1-18:1, 2-18:1) => phosphate + diglyceride (1-18:1, 2-18:1) [endoplasmic reticulum membrane]. Genes: PAH1
- (r_2241): oxygen + tetracosanoyl-CoA => hydrogen peroxide + trans-tetracos-2-enoyl-CoA [peroxisome]. Genes: POX1
- (r_3228): H2O + 1,2-diacylglycerol 3-diphosphate (1-16:0, 2-18:1) => phosphate + phosphatidate (1-16:0, 2-18:1) + H+ [vacuolar membrane]. Genes: DPP1
- (r_0022): 2-hexaprenyl-6-methoxyphenol + oxygen => 2-hexaprenyl-6-methoxy-1,4-benzoquinone + H2O [mitochondrion]. Genes: COQ3 and COQ4 and COQ5 and COQ6 and CAT5 and COQ8 and COQ9
- (r_3159): H2O + 1-phosphatidyl-1D-myo-inositol 4-phosphate (1-18:1, 2-18:1) => phosphate + 1-phosphatidyl-1D-myo-inositol (1-18:1, 2-18:1) [cytoplasm]. Genes: INP52 or INP53
- (r_4318): D-glucose + alpha-D-Glucose <=> H2O + Isomaltose [cytoplasm]. Genes: IMA2
- (r_2156): malonyl-CoA + H+ + palmitoyl-CoA => carbon dioxide + coenzyme A + 3-oxooctadecanoyl-CoA [endoplasmic reticulum membrane]. Genes: ELO2
- (r_2520): diglyceride (1-16:0, 2-16:1) + CDP-ethanolamine => H+ + CMP + phosphatidylethanolamine (1-16:0, 2-16:1) [endoplasmic reticulum membrane]. Genes: EPT1
- (r_1092): NAD + xylitol => D-xylulose + H+ + NADH [cytoplasm]. Genes: XYL2
- (r_0695): 10-formyl-THF + L-tyrosine => H+ + N-formyl-L-tyrosine + THF [cytoplasm]. Genes: DIT1
- (r_3301): diglyceride (1-16:1, 2-18:1) + H2O => H+ + oleate + 1-monoglyceride (16:1) [lipid particle]. Genes: TGL3
- (r_3174): H2O + 1-phosphatidyl-1D-myo-inositol 4-phosphate (1-18:0, 2-18:1) => phosphate + 1-phosphatidyl-1D-myo-inositol (1-18:0, 2-18:1) [Golgi membrane]. Genes: SAC1
- (r_2402): palmitoyl-CoA + diglyceride (1-16:1, 2-16:1) => coenzyme A + triglyceride (1-16:1, 2-16:1, 3-16:0) [lipid particle]. Genes: DGA1
- (r_0690): L-serine + NADP(+) => H+ + L-alpha-formylglycine + NADPH [cytoplasm]. Genes: YM9959.08C
- (r_1074): PRPP + uracil => diphosphate + UMP [cytoplasm]. Genes: FUR1
- (r_0722): D-mannose 1-phosphate + GTP + H+ => diphosphate + GDP-alpha-D-mannose [cytoplasm]. Genes: PSA1
- (r_1070): UDP-D-galactose <=> UDP-D-glucose [cytoplasm]. Genes: GAL10
- (r_1094): ATP + D-xylulose => ADP + D-xylulose 5-phosphate + H+ [cytoplasm]. Genes: XKS1
- (r_4372): H2O + 2',3'-cyclic UMP => H+ + uridine 2'-phosphate [cytoplasm]
- (r_0752): GDP-alpha-D-mannose + inositol-P-ceramide B (C26) => GDP + mannosylinositol phosphorylceramide B (C26) [Golgi apparatus]. Genes: (CSG2 and CSH1) or (CSG2 and SUR1)
- (r_2902): diglyceride (1-18:0, 2-16:1) + phosphatidylethanolamine (1-18:0, 2-16:1) <=> triglyceride (1-18:0, 2-16:1, 3-16:1) + 1-acylglycerophosphoethanolamine (18:0) [endoplasmic reticulum membrane]. Genes: LRO1
- (r_0320): D-arabinose + NAD => D-arabinono-1,4-lactone + H+ + NADH [cytoplasm]. Genes: ARA2
- (r_1703): ATP + CMP => ADP + CDP [cytoplasm]
- (r_2836): 1-phosphatidyl-1D-myo-inositol (1-16:0, 2-16:1) + ATP => H+ + ADP + 1-phosphatidyl-1D-myo-inositol 4-phosphate (1-16:0, 2-16:1) [Golgi membrane]. Genes: FRQ1 and PIK1
- (r_2746): monolysocardiolipin (1-16:1, 2-16:1, 4-18:1) + phosphatidylcholine (1-18:0, 2-18:1) <=> 1-acylglycerophosphocholine (18:0) + cardiolipin (1-16:1, 2-16:1, 3-18:1, 4-18:1) [mitochondrion]. Genes: TAZ1
- (r_4254): NADH + 2 oxygen + 2 nitric oxide => H+ + NAD + 2 nitrate [cytoplasm]. Genes: YHB1
- (r_0037): 3',5'-cyclic CMP + H2O => CMP + H+ [cytoplasm]. Genes: PDE2
- (r_2064): H2O + TMP => phosphate + thiamine [cytoplasm]. Genes: DIA3
- (r_4598): 0.000190000006114133 coenzyme A + 9.99999974737875e-06 FAD + 0.00264999992214143 NAD + 0.000150000007124618 NADH + 0.000569999974686652 NADP(+) + 0.00270000007003546 NADPH + 0.000989999971352518 riboflavin + 1.20000004244503e-06 TDP + 6.34000025456771e-05 THF + 9.99999997475243e-07 heme a => cofactor [cytoplasm]
- (r_0159): acetyl-CoA + ethanol => coenzyme A + ethyl acetate [cytoplasm]. Genes: ATF1 or ATF2
- (r_4420): D-fructose + D-glucose <=> H2O + turanose [extracellular region]
- (r_3088): H2O + 1-phosphatidyl-1D-myo-inositol 4,5-bisphosphate (1-18:0, 2-18:1) => H+ + 1D-myo-inositol 1,4,5-trisphosphate + diglyceride (1-18:0, 2-18:1) [cytoplasm]. Genes: PLC1
- (r_2180): H+ + NADPH + trans-tetracos-2-enoyl-CoA => tetracosanoyl-CoA + NADP(+) [endoplasmic reticulum membrane]. Genes: TSC13
- (r_0328): 2'-deoxyadenosine + H+ + H2O => 2'-deoxyinosine + ammonium [cytoplasm]. Genes: AAH1
- (r_1603): 5'-phosphoribosyl-5-aminoimidazole + 2 H+ => 4-amino-5-hydroxymethyl-2-methylpyrimidine + glycolaldehyde + phosphate [cytoplasm]. Genes: THI5
- (r_1997): ATP + H+ + pantetheine 4'-phosphate => 3'-dephospho-CoA + diphosphate [mitochondrion]
- (r_0107): 3-oxolauroyl-CoA + coenzyme A => acetyl-CoA + decanoyl-CoA [peroxisome]. Genes: POT1
- (r_2162): H+ + 3-oxopalmitoyl-CoA + NADPH => NADP(+) + (S)-3-hydroxypalmitoyl-CoA [endoplasmic reticulum membrane]. Genes: IFA38
- (r_4481): hydrogen sulfide + 2 oxygen => H+ + sulphate [cytoplasm]
- (r_0996): 3-dehydroshikimate + H+ + NADPH => NADP(+) + shikimate [cytoplasm]. Genes: ARO1
- (r_3338): phosphatidate (1-18:0, 2-18:1) + ATP <=> ADP + 1,2-diacylglycerol 3-diphosphate (1-18:0, 2-18:1) [Golgi membrane]
- (r_1026): ADP + H+ + sulphate => 5'-adenylyl sulfate + phosphate [cytoplasm]. Genes: APA1
- (r_2240): oxygen + docosanoyl-CoA => hydrogen peroxide + trans-docos-2-enoyl-CoA [peroxisome]. Genes: POX1
- (r_2712): monolysocardiolipin (2-18:1, 3-16:1, 4-18:1) + phosphatidylcholine (1-16:0, 2-18:1) <=> 1-acylglycerophosphocholine (16:0) + cardiolipin (1-18:1, 2-18:1, 3-16:1, 4-18:1) [mitochondrion]. Genes: TAZ1
- (r_4258): ATP + (R)-Lipoate + Apoprotein => AMP + diphosphate + Protein N6-(lipoyl)lysine [cytoplasm]. Genes: AIM22
- (r_3068): H2O + 1-acylglycerophosphoserine (18:0) => H+ + stearate + sn-glycero-3-phosphoserine [cell envelope]. Genes: PLB2 or PLB3
- (r_0793): H2O + IDP => H+ + IMP + phosphate [cytoplasm]. Genes: YND1
- (r_0243): fecosterol => episterol [cytoplasm]. Genes: ERG2
- (r_3141): H2O + 1-phosphatidyl-1D-myo-inositol 3-phosphate (1-16:1, 2-18:1) => phosphate + 1-phosphatidyl-1D-myo-inositol (1-16:1, 2-18:1) [Golgi membrane]. Genes: SAC1
- (r_1022): ADP + phosphate + succinyl-CoA => ATP + coenzyme A + succinate [mitochondrion]. Genes: LSC1 and LSC2
- (r_2908): diglyceride (1-18:1, 2-16:1) + phosphatidylethanolamine (1-16:0, 2-16:1) <=> triglyceride (1-18:1, 2-16:1, 3-16:1) + 1-acylglycerophosphoethanolamine (16:0) [endoplasmic reticulum membrane]. Genes: LRO1
- (r_2547): 3-(3-sn-phosphatidyl)-sn-glycerol 1-phosphate (1-16:1, 2-18:1) + H2O => phosphate + phosphatidylglycerol (1-16:1, 2-18:1) [mitochondrion]. Genes: GEP4
- (r_3185): H2O + 1-phosphatidyl-1D-myo-inositol 3,5-bisphosphate (1-16:1, 2-16:1) => phosphate + 1-phosphatidyl-1D-myo-inositol 3-phosphate (1-16:1, 2-16:1) [cytoplasm]. Genes: INP52 or INP53
- (r_3067): H2O + 1-acylglycerophosphoserine (16:1) => H+ + palmitoleate + sn-glycero-3-phosphoserine [cell envelope]. Genes: PLB2 or PLB3
- (r_2808): monolysocardiolipin (1-16:1, 2-18:1, 4-18:1) + phosphatidylcholine (1-16:0, 2-18:1) <=> 1-acylglycerophosphocholine (16:0) + cardiolipin (1-16:1, 2-18:1, 3-18:1, 4-18:1) [mitochondrion]. Genes: TAZ1
- (r_2451): CDP-diacylglycerol (1-16:1, 2-18:1) + L-serine => H+ + CMP + phosphatidyl-L-serine (1-16:1, 2-18:1) [endoplasmic reticulum membrane]. Genes: CHO1
- (r_0683): 2-oxoglutarate + erythro-4-hydroxy-L-glutamic acid => 4-hydroxy-2-oxoglutarate + L-glutamate [peroxisome]. Genes: AAT2
- (r_2651): cardiolipin (1-18:1, 2-16:1, 3-18:1, 4-16:1) + 1-acylglycerophosphocholine (18:1) <=> monolysocardiolipin (2-16:1, 3-18:1, 4-16:1) + phosphatidylcholine (1-18:1, 2-18:1) [mitochondrion]. Genes: TAZ1
- (r_2234): H2O + palmitoleoyl-CoA(4-) => coenzyme A + H+ + palmitoleate [peroxisome]. Genes: TES1
- (r_2622): cardiolipin (1-16:1, 2-16:1, 3-16:0, 4-16:1) + 1-acylglycerophosphocholine (18:0) <=> monolysocardiolipin (2-16:1, 3-16:0, 4-16:1) + phosphatidylcholine (1-18:0, 2-16:1) [mitochondrion]. Genes: TAZ1
- (r_0888): D-glucose 1-phosphate <=> D-glucose 6-phosphate [cytoplasm]. Genes: PGM1 or PGM2
- (r_3000): diglyceride (1-18:0, 2-18:1) + phosphatidylcholine (1-16:0, 2-18:1) <=> triglyceride (1-18:0, 2-18:1, 3-18:1) + 1-acylglycerophosphocholine (16:0) [endoplasmic reticulum membrane]. Genes: LRO1
- (r_1071): alpha-D-galactose 1-phosphate + UDP-D-glucose <=> D-glucose 1-phosphate + UDP-D-galactose [cytoplasm]. Genes: GAL7
- (r_2299): trans-2,cis-5-tetradecadienoyl-CoA => trans-3,cis-5-tetradecadienoyl-CoA [peroxisome]. Genes: ECI1
- (r_4302): 2 H+ + NADH + 4-Acetamidobutanoate <=> H2O + NAD + N4-Acetylaminobutanal [cytoplasm]. Genes: HFD1
- (r_2967): diglyceride (1-18:0, 2-16:1) + phosphatidylcholine (1-18:1, 2-16:1) <=> triglyceride (1-18:0, 2-16:1, 3-16:1) + 1-acylglycerophosphocholine (18:1) [endoplasmic reticulum membrane]. Genes: LRO1
- (r_0918): 3-phospho-hydroxypyruvate + L-glutamate => 2-oxoglutarate + 3-phospho-serine [cytoplasm]. Genes: SER1
- (r_2183): H+ + stearoyl-CoA + oxygen + NADH => 2 H2O + NAD + oleoyl-CoA [endoplasmic reticulum membrane]. Genes: OLE1
- (r_0213): ATP + L-asparagine + tRNA(Asn) => AMP + Asn-tRNA(Asn) + diphosphate [mitochondrion]. Genes: SLM5
- (r_2141): acetyl-CoA + 24 H+ + 8 malonyl-CoA + 16 NADPH => 8 carbon dioxide + 8 coenzyme A + 8 H2O + 16 NADP(+) + stearoyl-CoA [cytoplasm]. Genes: FAS1 and FAS2
- (r_4153): (R)-acetoin + NAD <=> H+ + NADH + diacetyl [cytoplasm]. Genes: BDH2
- (r_2246): oxygen + cis-hexadec-7-enoyl-CoA => hydrogen peroxide + trans-2,cis-7-hexadecadienoyl-CoA [peroxisome]. Genes: POX1
- (r_2519): diglyceride (1-18:1, 2-18:1) + CTP => H+ + phosphatidate (1-18:1, 2-18:1) + CDP [endoplasmic reticulum membrane]. Genes: DGK1
- (r_2549): CDP-diacylglycerol (1-16:0, 2-16:1) + phosphatidylglycerol (1-16:1, 2-16:1) => H+ + CMP + cardiolipin (1-16:0, 2-16:1, 3-16:1, 4-16:1) [mitochondrion]. Genes: CRD1
- (r_0993): L-serine + palmitoyl-CoA => 3-ketosphinganine + carbon dioxide + coenzyme A [endoplasmic reticulum]. Genes: (LCB2 and LCB1) or (LCB2 and LCB1 and YBR058C__45__A)
- (r_2773): cardiolipin (1-18:1, 2-16:1, 3-16:1, 4-18:1) + 1-acylglycerophosphocholine (16:1) <=> monolysocardiolipin (1-18:1, 2-16:1, 4-18:1) + phosphatidylcholine (1-16:1, 2-16:1) [mitochondrion]. Genes: TAZ1
- (r_2952): diglyceride (1-16:0, 2-16:1) + phosphatidylcholine (1-16:0, 2-18:1) <=> triglyceride (1-16:0, 2-16:1, 3-18:1) + 1-acylglycerophosphocholine (16:0) [endoplasmic reticulum membrane]. Genes: LRO1
- (r_2901): diglyceride (1-18:0, 2-16:1) + phosphatidylethanolamine (1-16:1, 2-16:1) <=> triglyceride (1-18:0, 2-16:1, 3-16:1) + 1-acylglycerophosphoethanolamine (16:1) [endoplasmic reticulum membrane]. Genes: LRO1
- (r_0641): H2O + inositol phosphomannosylinositol phosphoceramide B (C26) => ceramide-2 (C26) + mannose-(1D-myo-inositol 1-phosphate)2 [mitochondrion]. Genes: ISC1
- (r_0712): ATP + L-lysine + tRNA(Lys) => AMP + diphosphate + Lys-tRNA(Lys) [mitochondrion]. Genes: MSK1
- (r_3287): triglyceride (1-16:1, 2-18:1, 3-18:1) + H2O => H+ + oleate + diglyceride (1-16:1, 2-18:1) [lipid particle]. Genes: TGL4 or TGL5 or LDH1 or TGL3
- (r_2755): cardiolipin (1-18:0, 2-16:1, 3-18:1, 4-16:1) + 1-acylglycerophosphocholine (18:1) <=> monolysocardiolipin (1-18:0, 2-16:1, 4-16:1) + phosphatidylcholine (1-18:1, 2-18:1) [mitochondrion]. Genes: TAZ1
- (r_2362): H2O + phosphatidate (1-16:1, 2-16:1) => phosphate + diglyceride (1-16:1, 2-16:1) [Golgi membrane]. Genes: LPP1
- (r_2296): trans-2,cis-5-dodecadienoyl-CoA => trans-3,cis-5-dodecadienoyl-CoA [peroxisome]. Genes: ECI1
- (r_4186): H2O + L-methionine + TRX1 disulphide <=> TRX1 + L-methionine (S)-S-oxide [cytoplasm]. Genes: MXR1
- (r_2851): ATP + 1-phosphatidyl-1D-myo-inositol (1-18:1, 2-18:1) => ADP + H+ + 1-phosphatidyl-1D-myo-inositol 4-phosphate (1-18:1, 2-18:1) [nucleus]. Genes: PIK1
- (r_2478): H+ + phosphatidyl-L-serine (1-18:0, 2-18:1) => carbon dioxide + phosphatidylethanolamine (1-18:0, 2-18:1) [Golgi membrane]. Genes: PSD2
- (r_4407): H2O + O-phosphonatooxy-D-serine(2-) <=> phosphate + D-Serine [cytoplasm]
- (r_0029): (2S)-2-isopropyl-3-oxosuccinate + H+ => 4-methyl-2-oxopentanoate + carbon dioxide [cytoplasm]. Genes: BAT2
- (r_2596): H2O + cardiolipin (1-16:0, 2-18:1, 3-16:0, 4-16:1) => H+ + palmitate + monolysocardiolipin (2-18:1, 3-16:0, 4-16:1) [mitochondrion]. Genes: CLD1
- (r_2800): cardiolipin (1-16:1, 2-18:1, 3-18:1, 4-16:1) + 1-acylglycerophosphocholine (16:0) <=> monolysocardiolipin (1-16:1, 2-18:1, 4-16:1) + phosphatidylcholine (1-16:0, 2-18:1) [mitochondrion]. Genes: TAZ1
- (r_2298): cis-dodec-3-enoyl-CoA => trans-dodec-2-enoyl-CoA [peroxisome]. Genes: ECI1
- (r_2407): palmitoyl-CoA + diglyceride (1-18:1, 2-18:1) => coenzyme A + triglyceride (1-18:1, 2-18:1, 3-16:0) [lipid particle]. Genes: DGA1
- (r_3176): H2O + 1-phosphatidyl-1D-myo-inositol 3,5-bisphosphate (1-16:0, 2-16:1) => 1-phosphatidyl-1D-myo-inositol 3-phosphate (1-16:0, 2-16:1) + phosphate [cell envelope]. Genes: INP52 or INP53
- (r_3169): H2O + 1-phosphatidyl-1D-myo-inositol 4-phosphate (1-16:1, 2-16:1) => phosphate + 1-phosphatidyl-1D-myo-inositol (1-16:1, 2-16:1) [Golgi membrane]. Genes: SAC1
- (r_0812): methanethiol + O-acetyl-L-homoserine => acetate + H+ + L-methionine [cytoplasm]. Genes: MET17
- (r_2828): 1-phosphatidyl-1D-myo-inositol (1-16:0, 2-16:1) + ATP => H+ + ADP + 1-phosphatidyl-1D-myo-inositol 4-phosphate (1-16:0, 2-16:1) [vacuolar membrane]. Genes: LSB6
- (r_2921): diglyceride (1-16:0, 2-18:1) + phosphatidylethanolamine (1-16:1, 2-18:1) <=> triglyceride (1-16:0, 2-18:1, 3-18:1) + 1-acylglycerophosphoethanolamine (16:1) [endoplasmic reticulum membrane]. Genes: LRO1
- (r_2686): cardiolipin (1-16:1, 2-18:1, 3-18:0, 4-16:1) + 1-acylglycerophosphocholine (18:0) <=> monolysocardiolipin (2-18:1, 3-18:0, 4-16:1) + phosphatidylcholine (1-18:0, 2-16:1) [mitochondrion]. Genes: TAZ1
- (r_2301): trans-3,cis-5-dodecadienoyl-CoA => trans-2,trans-4-dodecadienoyl-CoA [peroxisome]. Genes: DCI1
- (r_2358): H2O + phosphatidate (1-18:1, 2-16:1) => phosphate + diglyceride (1-18:1, 2-16:1) [vacuolar membrane]. Genes: DPP1
- (r_0670): H2O + L-kynurenine => anthranilate + H+ + L-alanine [cytoplasm]. Genes: BNA5
- (r_1083): preuroporphyrinogen => H2O + uroporphyrinogen III [cytoplasm]. Genes: HEM4
- (r_2757): cardiolipin (1-18:0, 2-16:1, 3-16:1, 4-18:1) + 1-acylglycerophosphocholine (16:1) <=> monolysocardiolipin (1-18:0, 2-16:1, 4-18:1) + phosphatidylcholine (1-16:1, 2-16:1) [mitochondrion]. Genes: TAZ1
- (r_3959): CMP <=> CMP [mitochondrion]. Genes: RIM2
- (r_2823): ATP + 1-phosphatidyl-1D-myo-inositol (1-18:1, 2-16:1) => H+ + ADP + 1-phosphatidyl-1D-myo-inositol 4-phosphate (1-18:1, 2-16:1) [cell envelope]. Genes: LSB6 or STT4
- (r_2928): diglyceride (1-16:1, 2-18:1) + phosphatidylethanolamine (1-16:0, 2-18:1) <=> triglyceride (1-16:1, 2-18:1, 3-18:1) + 1-acylglycerophosphoethanolamine (16:0) [endoplasmic reticulum membrane]. Genes: LRO1
- (r_4306): H+ + NADH + Perillic acid <=> H2O + NAD + Perillyl aldehyde [cytoplasm]. Genes: HFD1
- (r_0084): 5-formyltetrahydrofolic acid + ATP => 5,10-methenyl-THF + ADP + phosphate [cytoplasm]. Genes: FAU1
- (r_4196): H+ + NAD + 2 Ferrocytochrome b5 <=> NADH + 2 Ferricytochrome b5 [endoplasmic reticulum]. Genes: CBR1 or PGA3
- (r_3343): phosphatidate (1-18:1, 2-16:1) + ATP <=> ADP + 1,2-diacylglycerol 3-diphosphate (1-18:1, 2-16:1) [vacuolar membrane]
- (r_2767): cardiolipin (1-18:1, 2-16:1, 3-16:1, 4-16:1) + 1-acylglycerophosphocholine (18:1) <=> monolysocardiolipin (1-18:1, 2-16:1, 4-16:1) + phosphatidylcholine (1-18:1, 2-16:1) [mitochondrion]. Genes: TAZ1
- (r_3001): diglyceride (1-18:0, 2-18:1) + phosphatidylcholine (1-16:1, 2-18:1) <=> triglyceride (1-18:0, 2-18:1, 3-18:1) + 1-acylglycerophosphocholine (16:1) [endoplasmic reticulum membrane]. Genes: LRO1
- (r_0973): UTP + TRX1 => dUTP + H2O + TRX1 disulphide [cytoplasm]. Genes: TRX2
- (r_0648): H2O + inositol-P-ceramide B' (C24) => 1D-myo-inositol 1-phosphate + ceramide-2' (C24) [endoplasmic reticulum]. Genes: ISC1
- (r_2771): cardiolipin (1-18:1, 2-16:1, 3-18:1, 4-16:1) + 1-acylglycerophosphocholine (18:1) <=> monolysocardiolipin (1-18:1, 2-16:1, 4-16:1) + phosphatidylcholine (1-18:1, 2-18:1) [mitochondrion]. Genes: TAZ1
- (r_0354): ATP + glycerone => ADP + dihydroxyacetone phosphate + H+ [cytoplasm]. Genes: DAK1 or DAK2
- (r_2994): diglyceride (1-16:1, 2-18:1) + phosphatidylcholine (1-18:0, 2-18:1) <=> triglyceride (1-16:1, 2-18:1, 3-18:1) + 1-acylglycerophosphocholine (18:0) [endoplasmic reticulum membrane]. Genes: LRO1
- (r_3280): triglyceride (1-16:0, 2-18:1, 3-16:0) + H2O => H+ + palmitate + diglyceride (1-16:0, 2-18:1) [lipid particle]. Genes: TGL4 or TGL5 or LDH1 or TGL3
- (r_2895): diglyceride (1-16:1, 2-16:1) + phosphatidylethanolamine (1-18:1, 2-16:1) <=> triglyceride (1-16:1, 2-16:1, 3-16:1) + 1-acylglycerophosphoethanolamine (18:1) [endoplasmic reticulum membrane]. Genes: LRO1
- (r_4294): H2O + indol-3-ylacetaldehyde + NAD => 2 H+ + indole-3-acetate + NADH [cytoplasm]. Genes: HFD1
- (r_3257): H2O + fecosteryl oleate => fecosterol + H+ + oleate [lipid particle]. Genes: YEH1
- (r_0698): (S)-2,3-epoxysqualene => lanosterol [cytoplasm]. Genes: ERG7
- (r_2953): diglyceride (1-16:0, 2-16:1) + phosphatidylcholine (1-16:1, 2-18:1) <=> triglyceride (1-16:0, 2-16:1, 3-18:1) + 1-acylglycerophosphocholine (16:1) [endoplasmic reticulum membrane]. Genes: LRO1
- (r_3237): H2O + 1,2-diacylglycerol 3-diphosphate (1-16:1, 2-18:1) => phosphate + phosphatidate (1-16:1, 2-18:1) + H+ [Golgi membrane]. Genes: LPP1
- (r_3977): 1000 stearate => 283.4747 fatty acid backbone + 284.48264 C18:0 chain [cytoplasm]
- (r_0852): ATP + L-phenylalanine + tRNA(Phe) => AMP + diphosphate + Phe-tRNA(Phe) [cytoplasm]. Genes: FRS2 and FRS1
- (r_0842): (R)-pantothenate + ATP => (R)-4'-phosphopantothenic acid + ADP + H+ [cytoplasm]. Genes: CAB1
- (r_3293): triglyceride (1-18:1, 2-18:1, 3-16:1) + H2O => H+ + palmitoleate + diglyceride (1-18:1, 2-18:1) [lipid particle]. Genes: TGL4 or TGL5 or LDH1 or TGL3
- (r_0160): acetyl-CoA + isoamylol => coenzyme A + isoamyl acetate [cytoplasm]. Genes: ATF1 or ATF2
- (r_0455): FAD + succinate <=> FADH2 + fumarate [cytoplasm]. Genes: FRD1
- (r_2835): ATP + 1-phosphatidyl-1D-myo-inositol (1-18:1, 2-18:1) => H+ + ADP + 1-phosphatidyl-1D-myo-inositol 4-phosphate (1-18:1, 2-18:1) [vacuolar membrane]. Genes: LSB6
- (r_3125): H2O + 1-phosphatidyl-1D-myo-inositol 3-phosphate (1-16:1, 2-18:1) => phosphate + 1-phosphatidyl-1D-myo-inositol (1-16:1, 2-18:1) [cytoplasm]. Genes: INP52 or INP53 or YMR1
- (r_1009): cis-aconitate <=> trans-aconitate [cytoplasm]
- (r_0323): D-glucitol + NAD => D-fructose + H+ + NADH [cytoplasm]. Genes: SOR1 or SOR2
- (r_2955): diglyceride (1-16:0, 2-16:1) + phosphatidylcholine (1-18:1, 2-18:1) <=> triglyceride (1-16:0, 2-16:1, 3-18:1) + 1-acylglycerophosphocholine (18:1) [endoplasmic reticulum membrane]. Genes: LRO1
- (r_0318): cytosine + H+ + H2O => ammonium + uracil [cytoplasm]. Genes: FCY1
- (r_0132): coenzyme A + ergosteryl palmitoleate <=> palmitoleoyl-CoA(4-) + ergosterol [endoplasmic reticulum membrane]. Genes: ARE1 or ARE2
- (r_3330): H2O + phosphatidylethanolamine (1-18:0, 2-18:1) => H+ + oleate + 1-acylglycerophosphoethanolamine (18:0) [lipid particle]. Genes: TGL4
- (r_3035): H2O + phosphatidylcholine (1-16:1, 2-16:1) => H+ + palmitoleate + 1-acylglycerophosphocholine (16:1) [cell envelope]. Genes: PLB1
- (r_3003): diglyceride (1-18:0, 2-18:1) + phosphatidylcholine (1-18:1, 2-18:1) <=> triglyceride (1-18:0, 2-18:1, 3-18:1) + 1-acylglycerophosphocholine (18:1) [endoplasmic reticulum membrane]. Genes: LRO1
- (r_0708): H2O + leukotriene A4 <=> leukotriene B4 [nucleus]. Genes: LAP2
- (r_0240): H+ + NADPH + oxygen + zymosterol intermediate 1b => H2O + NADP(+) + zymosterol intermediate 1c [cytoplasm]. Genes: ERG25
- (r_2580): CDP-diacylglycerol (1-16:1, 2-18:1) + phosphatidylglycerol (1-18:0, 2-16:1) => H+ + CMP + cardiolipin (1-16:1, 2-18:1, 3-18:0, 4-16:1) [mitochondrion]. Genes: CRD1
- (r_0949): alpha-D-ribose 1-phosphate(2-) + guanine <=> guanosine + phosphate [cytoplasm]. Genes: PNP1
- (r_0965): ATP + riboflavin => ADP + FMN + H+ [cytoplasm]. Genes: FMN1
- (r_0219): 4-phospho-L-aspartate + H+ + NADPH => L-aspartate 4-semialdehyde + NADP(+) + phosphate [cytoplasm]. Genes: HOM2
- (r_0569): diphosphate + H2O => H+ + 2 phosphate [mitochondrion]. Genes: PPA2
- (r_2778): monolysocardiolipin (1-18:1, 2-16:1, 4-18:1) + phosphatidylcholine (1-18:0, 2-18:1) <=> 1-acylglycerophosphocholine (18:0) + cardiolipin (1-18:1, 2-16:1, 3-18:1, 4-18:1) [mitochondrion]. Genes: TAZ1
- (r_0701): ATP + L-leucine + tRNA(Leu) => AMP + diphosphate + Leu-tRNA(Leu) [cytoplasm]. Genes: CDC60
- (r_0657): H2O + isobutyl acetate => acetate + H+ + isobutanol [cytoplasm]. Genes: IAH1
- (r_2452): CDP-diacylglycerol (1-18:0, 2-18:1) + L-serine => H+ + CMP + phosphatidyl-L-serine (1-18:0, 2-18:1) [endoplasmic reticulum membrane]. Genes: CHO1
- (r_0191): 3 H+ + H2O + urea-1-carboxylic acid => 2 ammonium + 2 carbon dioxide [cytoplasm]. Genes: DUR12
- (r_3106): H2O + phosphatidylcholine (1-18:0, 2-16:1) => choline + H+ + phosphatidate (1-18:0, 2-16:1) [cell envelope]. Genes: SPO14
- (r_0642): H2O + inositol phosphomannosylinositol phosphoceramide C (C24) => ceramide-3 (C24) + mannose-(1D-myo-inositol 1-phosphate)2 [mitochondrion]. Genes: ISC1
- (r_3224): H2O + 1,2-diacylglycerol 3-diphosphate (1-16:0, 2-16:1) => phosphatidate (1-16:0, 2-16:1) + phosphate + H+ [vacuolar membrane]. Genes: DPP1
- (r_2599): H2O + cardiolipin (1-16:0, 2-18:1, 3-18:1, 4-16:1) => H+ + palmitate + monolysocardiolipin (2-18:1, 3-18:1, 4-16:1) [mitochondrion]. Genes: CLD1
- (r_3339): phosphatidate (1-18:1, 2-18:1) + ATP <=> ADP + 1,2-diacylglycerol 3-diphosphate (1-18:1, 2-18:1) [Golgi membrane]
- (r_2621): cardiolipin (1-16:1, 2-16:1, 3-16:0, 4-16:1) + 1-acylglycerophosphocholine (16:1) <=> monolysocardiolipin (2-16:1, 3-16:0, 4-16:1) + phosphatidylcholine (1-16:1, 2-16:1) [mitochondrion]. Genes: TAZ1
- (r_2958): diglyceride (1-16:1, 2-16:1) + phosphatidylcholine (1-18:0, 2-16:1) <=> triglyceride (1-16:1, 2-16:1, 3-16:1) + 1-acylglycerophosphocholine (18:0) [endoplasmic reticulum membrane]. Genes: LRO1
- (r_0147): ATP => 3',5'-cyclic AMP + diphosphate [cytoplasm]. Genes: CYR1
- (r_3153): H2O + 1-phosphatidyl-1D-myo-inositol 4-phosphate (1-16:1, 2-16:1) => phosphate + 1-phosphatidyl-1D-myo-inositol (1-16:1, 2-16:1) [cytoplasm]. Genes: INP52 or INP53
- (r_1029): 2-oxoglutarate + oxygen + taurine => aminoacetaldehyde + carbon dioxide + H+ + succinate + sulphite [cytoplasm]. Genes: JLP1
- (r_0843): (R)-pantoate + ATP + beta-alanine => (R)-pantothenate + AMP + diphosphate + H+ [cytoplasm]. Genes: PAN6
- (r_0116): FMN + H2O => phosphate + riboflavin [extracellular region]. Genes: PHO3 or PHO5 or PHO11 or PHO12
- (r_2420): stearoyl-CoA + diglyceride (1-18:0, 2-16:1) => coenzyme A + triglyceride (1-18:0, 2-16:1, 3-18:0) [lipid particle]. Genes: DGA1
- (r_2324): H+ + NADPH + acylglycerone phosphate (16:0) => NADP(+) + 1-acyl-sn-glycerol 3-phosphate (16:0) [endoplasmic reticulum membrane]. Genes: AYR1
- (r_2177): H+ + NADPH + trans-octadec-2-enoyl-CoA => stearoyl-CoA + NADP(+) [endoplasmic reticulum membrane]. Genes: TSC13
- (r_0892): 1,3-bisphospho-D-glycerate + ADP <=> 3-phosphonato-D-glycerate(3-) + ATP [cytoplasm]. Genes: PGK1
- (r_0544): L-homocysteine + S-adenosyl-L-methionine => H+ + L-methionine + S-adenosyl-L-homocysteine [cytoplasm]. Genes: MHT1 or SAM4
- (r_0244): ergosta-5,7,22,24(28)-tetraen-3beta-ol + H+ + NADPH => ergosterol + NADP(+) [endoplasmic reticulum]. Genes: ERG4
- (r_2989): diglyceride (1-16:1, 2-18:1) + phosphatidylcholine (1-16:1, 2-16:1) <=> triglyceride (1-16:1, 2-18:1, 3-16:1) + 1-acylglycerophosphocholine (16:1) [endoplasmic reticulum membrane]. Genes: LRO1
- (r_2213): coenzyme A + ATP + behenate <=> docosanoyl-CoA + AMP + diphosphate [endoplasmic reticulum membrane]. Genes: FAT1
- (r_2074): ATP + thymidine => ADP + dTMP + H+ [cytoplasm]
- (r_0237): H+ + NADPH + zymosterol intermediate 2 => NADP(+) + zymosterol [cytoplasm]. Genes: ERG27
- (r_0982): D-ribulose 5-phosphate <=> ribose-5-phosphate [cytoplasm]. Genes: RKI1
- (r_3005): diglyceride (1-18:1, 2-18:1) + phosphatidylcholine (1-16:1, 2-16:1) <=> triglyceride (1-18:1, 2-18:1, 3-16:1) + 1-acylglycerophosphocholine (16:1) [endoplasmic reticulum membrane]. Genes: LRO1
- (r_3295): triglyceride (1-18:1, 2-18:1, 3-18:1) + H2O => H+ + oleate + diglyceride (1-18:1, 2-18:1) [lipid particle]. Genes: TGL4 or TGL5 or LDH1 or TGL3
- (r_0753): GDP-alpha-D-mannose + inositol-P-ceramide C (C24) => GDP + mannosylinositol phosphorylceramide C (C24) [Golgi apparatus]. Genes: (CSG2 and CSH1) or (CSG2 and SUR1)
- (r_2858): ATP + 1-phosphatidyl-1D-myo-inositol (1-18:0, 2-18:1) => H+ + ADP + 1-phosphatidyl-1D-myo-inositol 3-phosphate (1-18:0, 2-18:1) [vacuolar membrane]. Genes: VPS15 and VPS34
- (r_2945): diglyceride (1-18:1, 2-18:1) + phosphatidylethanolamine (1-16:1, 2-18:1) <=> triglyceride (1-18:1, 2-18:1, 3-18:1) + 1-acylglycerophosphoethanolamine (16:1) [endoplasmic reticulum membrane]. Genes: LRO1
- (r_1090): ATP + L-valine + tRNA(Val) => AMP + diphosphate + Val-tRNA(Val) [mitochondrion]. Genes: VAS1
- (r_0310): H2O + L-cystathionine => 2-oxobutanoate + ammonium + L-cysteine [cytoplasm]. Genes: CYS3
- (r_3316): H2O + phosphatidylcholine (1-16:0, 2-16:1) => H+ + palmitoleate + 1-acylglycerophosphocholine (16:0) [lipid particle]. Genes: TGL4
- (r_0451): (S)-malate <=> fumarate + H2O [mitochondrion]. Genes: FUM1
- (r_2875): ATP + 1-phosphatidyl-1D-myo-inositol 4-phosphate (1-18:1, 2-18:1) => H+ + ADP + 1-phosphatidyl-1D-myo-inositol 4,5-bisphosphate (1-18:1, 2-18:1) [cell envelope]. Genes: MSS4
- (r_3077): 1-phosphatidyl-1D-myo-inositol (1-18:1, 2-18:1) + H2O => H+ + oleate + 1-acylglycerophosphoinositol (18:1) [cell envelope]. Genes: PLB3
- (r_3220): H2O + 1-phosphatidyl-1D-myo-inositol 3,5-bisphosphate (1-16:0, 2-18:1) => phosphate + 1-phosphatidyl-1D-myo-inositol 3-phosphate (1-16:0, 2-18:1) [vacuolar membrane]. Genes: FIG4 and VAC14
- (r_4299): H+ + NADH + Imidazole-4-acetate <=> H2O + NAD + Imidazole-4-acetaldehyde [cytoplasm]. Genes: HFD1
- (r_3112): H2O + 1-phosphatidyl-1D-myo-inositol 3-phosphate (1-16:0, 2-16:1) => 1-phosphatidyl-1D-myo-inositol (1-16:0, 2-16:1) + phosphate [cell envelope]. Genes: INP52 or INP53
- (r_0916): ATP + ribose-5-phosphate => AMP + H+ + PRPP [cytoplasm]. Genes: (PRS1 and PRS2) or (PRS1 and PRS3) or (PRS1 and PRS4) or (PRS2 and PRS5) or (PRS4 and PRS5)
- (r_2793): monolysocardiolipin (1-16:0, 2-18:1, 4-18:1) + phosphatidylcholine (1-16:1, 2-18:1) <=> 1-acylglycerophosphocholine (16:1) + cardiolipin (1-16:0, 2-18:1, 3-18:1, 4-18:1) [mitochondrion]. Genes: TAZ1
- (r_0360): CTP + dolichol => CDP + dolichyl phosphate + H+ [cytoplasm]. Genes: SEC59
- (r_4046): ATP + H2O => ADP + H+ + phosphate [cytoplasm]
- (r_0279): 5-O-(1-carboxyvinyl)-3-phosphoshikimic acid => chorismate + phosphate [cytoplasm]. Genes: ARO2
- (r_0546): H+ + L-aspartate 4-semialdehyde + NADH => L-homoserine + NAD [cytoplasm]. Genes: HOM6
- (r_0807): H2O + ITP => H+ + IDP + phosphate [cytoplasm]. Genes: YND1
- (r_0802): ADP + dITP <=> ATP + dIDP [cytoplasm]. Genes: YNK1
- (r_3976): 1000 palmitoleate => 253.40506 fatty acid backbone + 254.413 C16:1 chain [cytoplasm]
- (r_1023): H2O + NADP(+) + succinic semialdehyde => 2 H+ + NADPH + succinate [cytoplasm]. Genes: UGA2
- (r_2319): glycerol 3-phosphate + oleoyl-CoA => coenzyme A + 1-acyl-sn-glycerol 3-phosphate (18:1) [lipid particle]. Genes: GPT2
- (r_4283): ATP + D-fructose => ADP + H+ + beta-D-Fructose 6-phosphate [cytoplasm]. Genes: NGK1
- (r_2774): cardiolipin (1-18:1, 2-16:1, 3-16:1, 4-18:1) + 1-acylglycerophosphocholine (18:0) <=> monolysocardiolipin (1-18:1, 2-16:1, 4-18:1) + phosphatidylcholine (1-18:0, 2-16:1) [mitochondrion]. Genes: TAZ1
- (r_3242): H2O + 1-acyl-sn-glycerol 3-phosphate (18:0) => phosphate + 1-monoglyceride (18:0) [cytoplasm]. Genes: PHM8
- (r_2576): CDP-diacylglycerol (1-16:0, 2-18:1) + phosphatidylglycerol (1-16:0, 2-18:1) => H+ + CMP + cardiolipin (1-16:0, 2-18:1, 3-16:0, 4-18:1) [mitochondrion]. Genes: CRD1
- (r_2403): palmitoyl-CoA + diglyceride (1-16:1, 2-18:1) => coenzyme A + triglyceride (1-16:1, 2-18:1, 3-16:0) [lipid particle]. Genes: DGA1
- (r_2972): diglyceride (1-18:1, 2-16:1) + phosphatidylcholine (1-16:0, 2-16:1) <=> triglyceride (1-18:1, 2-16:1, 3-16:1) + 1-acylglycerophosphocholine (16:0) [endoplasmic reticulum membrane]. Genes: LRO1
- (r_0715): (S)-malate + NAD <=> H+ + NADH + oxaloacetate [peroxisome]. Genes: MDH3
- (r_2210): ATP + coenzyme A + behenate <=> AMP + diphosphate + docosanoyl-CoA [cell envelope]. Genes: FAA3
- (r_0645): H2O + inositol phosphomannosylinositol phosphoceramide D (C26) => ceramide-4 (C26) + mannose-(1D-myo-inositol 1-phosphate)2 [mitochondrion]. Genes: ISC1
- (r_0979): GDP + TRX1 => dGDP + H2O + TRX1 disulphide [nucleus]. Genes: RNR1 or RNR2 or RNR3 or RNR4
- (r_0092): 6-diphospho-1D-myo-inositol pentakisphosphate + H2O <=> 2 H+ + myo-inositol hexakisphosphate + phosphate [cytoplasm]. Genes: DDP1 or VIP1
- (r_2671): cardiolipin (1-16:1, 2-18:1, 3-16:0, 4-16:1) + 1-acylglycerophosphocholine (18:1) <=> monolysocardiolipin (2-18:1, 3-16:0, 4-16:1) + phosphatidylcholine (1-18:1, 2-16:1) [mitochondrion]. Genes: TAZ1
- (r_2585): H2O + cardiolipin (1-16:0, 2-16:1, 3-16:1, 4-16:1) => H+ + palmitate + monolysocardiolipin (2-16:1, 3-16:1, 4-16:1) [mitochondrion]. Genes: CLD1
- (r_0772): ATP + NADH => ADP + H+ + NADPH [mitochondrion]. Genes: POS5 or UTR1 or YEF1
- (r_3259): H2O + lanosteryl oleate => H+ + oleate + lanosterol [lipid particle]. Genes: YEH1
- (r_4413): H2O + thymidine 3'-monophosphate => phosphate + thymidine [cytoplasm]
- (r_3967): 1000 1-phosphatidyl-1D-myo-inositol (1-16:0, 2-18:1) => 837.082102 1-phosphatidyl-1D-myo-inositol backbone + 256.42888 C16:0 chain + 282.46676 C18:1 chain [cytoplasm]
- (r_0702): ATP + L-leucine + tRNA(Leu) => AMP + diphosphate + Leu-tRNA(Leu) [mitochondrion]. Genes: NAM2
- (r_0363): ATP + dTMP => ADP + dTDP [cytoplasm]. Genes: CDC8
- (r_2615): H2O + cardiolipin (1-16:0, 2-18:1, 3-18:0, 4-16:1) => H+ + stearate + monolysocardiolipin (1-16:0, 2-18:1, 4-16:1) [mitochondrion]. Genes: CLD1
- (r_2660): cardiolipin (1-16:1, 2-16:1, 3-16:1, 4-18:1) + 1-acylglycerophosphocholine (16:0) <=> monolysocardiolipin (2-16:1, 3-16:1, 4-18:1) + phosphatidylcholine (1-16:0, 2-16:1) [mitochondrion]. Genes: TAZ1
- (r_3209): H2O + 1-phosphatidyl-1D-myo-inositol 4,5-bisphosphate (1-16:1, 2-16:1) => phosphate + 1-phosphatidyl-1D-myo-inositol 4-phosphate (1-16:1, 2-16:1) [endoplasmic reticulum membrane]. Genes: INP54
- (r_4321): dolichyl phosphate + H+ + G10599 <=> Dolichyl beta-D-glucosyl phosphate + G10598 [endoplasmic reticulum]. Genes: ALG8
- (r_4397): acetate + L-methionine <=> H2O + N(alpha)-acetyl-L-methionine [cytoplasm]
- (r_2454): CDP-diacylglycerol (1-16:0, 2-16:1) + myo-inositol => H+ + CMP + 1-phosphatidyl-1D-myo-inositol (1-16:0, 2-16:1) [endoplasmic reticulum membrane]. Genes: PIS1
- (r_4217): 4 H+ + 4 iron(2+) + oxygen <=> 2 H2O + 4 iron(3+) [mitochondrion]. Genes: YFH1
- (r_0519): 6-(alpha-D-glucosaminyl)-O-acyl-1-phosphatidyl-1D-myo-inositol + dolichyl D-mannosyl phosphate <=> 6-O-[alpha-D-mannosyl-(1->4)-alpha-D-glucosaminyl]-O-acyl-1-phosphatidyl-1D-myo-inositol + dolichyl phosphate [endoplasmic reticulum]. Genes: GPI14 and PBN1
- (r_4412): H2O + 2',3'-cyclic GMP => H+ + guanosine 2'-monophosphate [cytoplasm]
- (r_2108): lipid backbone + lipid chain => lipid [cytoplasm]
- (r_1616): dGMP + H2O => 2'-deoxyguanosine + phosphate [cytoplasm]
- (r_0669): (S)-2-acetyl-2-hydroxybutanoate + H+ + NADPH => (2R,3R)-2,3-dihydroxy-3-methylpentanoate + NADP(+) [mitochondrion]. Genes: ILV5
- (r_2737): cardiolipin (1-16:1, 2-16:1, 3-18:1, 4-16:1) + 1-acylglycerophosphocholine (16:1) <=> monolysocardiolipin (1-16:1, 2-16:1, 4-16:1) + phosphatidylcholine (1-16:1, 2-18:1) [mitochondrion]. Genes: TAZ1
- (r_0756): GDP-alpha-D-mannose + inositol-P-ceramide D (C26) => GDP + mannosylinositol phosphorylceramide D (C26) [Golgi apparatus]. Genes: (CSG2 and CSH1) or (CSG2 and SUR1)
- (r_4353): oxygen + cysteamine => H+ + hypotaurine [cytoplasm]
- (r_0202): anthranilate + PRPP => diphosphate + N-(5-phospho-beta-D-ribosyl)anthranilate [cytoplasm]. Genes: TRP4
- (r_2625): cardiolipin (1-18:1, 2-16:1, 3-16:0, 4-16:1) + 1-acylglycerophosphocholine (16:1) <=> monolysocardiolipin (2-16:1, 3-16:0, 4-16:1) + phosphatidylcholine (1-16:1, 2-18:1) [mitochondrion]. Genes: TAZ1
- (r_0442): FMN + H+ + NADPH => FMNH2 + NADP(+) [cytoplasm]. Genes: LOT6
- (r_0974): ADP + TRX1 => dADP + H2O + TRX1 disulphide [cytoplasm]. Genes: RNR1 or RNR2 or RNR3 or RNR4
- (r_2170): 3-hydroxyoctadecanoyl-CoA <=> H2O + trans-octadec-2-enoyl-CoA [endoplasmic reticulum membrane]. Genes: PHS1
- (r_2916): diglyceride (1-16:0, 2-18:1) + phosphatidylethanolamine (1-16:0, 2-16:1) <=> triglyceride (1-16:0, 2-18:1, 3-16:1) + 1-acylglycerophosphoethanolamine (16:0) [endoplasmic reticulum membrane]. Genes: LRO1
- (r_3204): H2O + 1-phosphatidyl-1D-myo-inositol 4,5-bisphosphate (1-16:0, 2-18:1) => phosphate + 1-phosphatidyl-1D-myo-inositol 4-phosphate (1-16:0, 2-18:1) [cytoplasm]. Genes: INP51 or INP52 or INP53
- (r_2499): S-adenosyl-L-methionine + phosphatidyl-N-methylethanolamine (1-18:1, 2-16:1) => H+ + S-adenosyl-L-homocysteine + phosphatidyl-N,N-dimethylethanolamine (1-18:1, 2-16:1) [endoplasmic reticulum membrane]. Genes: OPI3
- (r_4179): H+ + NADH + 4-methylbenzaldehyde <=> NAD + 4-methylbenzyl alcohol [cytoplasm]. Genes: AAD10 or AAD14 or AAD15 or YPL088W or AAD3 or AAD4
- (r_0142): adenosine + ATP => ADP + AMP + H+ [cytoplasm]. Genes: ADO1
- (r_1685): chorismate => 4-hydroxybenzoate + pyruvate [cytoplasm]
- (r_4567): 6-phospho-D-gluconate => phosphate + D-gluconate [cytoplasm]
- (r_2027): H2O + pyridoxamine 5'-phosphate => phosphate + pyridoxamine [cytoplasm]
- (r_0509): S(8)-aminomethyldihydrolipoamide + THF => 5,10-methylenetetrahydrofolate + ammonium + dihydrolipoamide [mitochondrion]. Genes: LPD1 and GCV3 and GCV2 and GCV1
- (r_2887): diglyceride (1-16:0, 2-16:1) + phosphatidylethanolamine (1-18:1, 2-16:1) <=> triglyceride (1-16:0, 2-16:1, 3-16:1) + 1-acylglycerophosphoethanolamine (18:1) [endoplasmic reticulum membrane]. Genes: LRO1
- (r_2659): cardiolipin (1-18:1, 2-16:1, 3-16:0, 4-18:1) + 1-acylglycerophosphocholine (18:1) <=> monolysocardiolipin (2-16:1, 3-16:0, 4-18:1) + phosphatidylcholine (1-18:1, 2-18:1) [mitochondrion]. Genes: TAZ1
- (r_0922): H+ + NADPH + oxygen + sphinganine => H2O + NADP(+) + phytosphingosine [endoplasmic reticulum]. Genes: SUR2
- (r_4191): H2O + 2-deoxy-D-glucose 6-phosphate <=> phosphate + 2-deoxy-D-glucose [cytoplasm]. Genes: DOG1 or DOG2
- (r_0069): 4-(phosphonooxy)-L-threonine + H2O => 4-hydroxy-L-threonine + phosphate [cytoplasm]. Genes: THR4
- (r_1057): ATP + L-tryptophan + tRNA(Trp) => AMP + diphosphate + Trp-tRNA(Trp) [cytoplasm]. Genes: WRS1
- (r_2069): ATP + TMP => ADP + TDP [cytoplasm]
- (r_4280): octanoyl-ACP + Apoprotein <=> ACP1 + Protein N6-(octanoyl)lysine [mitochondrion]. Genes: LIP2
- (r_2701): cardiolipin (1-16:1, 2-18:1, 3-16:0, 4-18:1) + 1-acylglycerophosphocholine (16:1) <=> monolysocardiolipin (2-18:1, 3-16:0, 4-18:1) + phosphatidylcholine (1-16:1, 2-16:1) [mitochondrion]. Genes: TAZ1
- (r_2376): palmitoleoyl-CoA(4-) + diglyceride (1-16:0, 2-16:1) => coenzyme A + triglyceride (1-16:0, 2-16:1, 3-16:1) [endoplasmic reticulum membrane]. Genes: ARE1 or ARE2 or DGA1
- (r_2735): cardiolipin (1-16:1, 2-16:1, 3-16:1, 4-16:1) + 1-acylglycerophosphocholine (18:1) <=> monolysocardiolipin (1-16:1, 2-16:1, 4-16:1) + phosphatidylcholine (1-18:1, 2-16:1) [mitochondrion]. Genes: TAZ1
- (r_3156): H2O + 1-phosphatidyl-1D-myo-inositol 4-phosphate (1-16:0, 2-18:1) => phosphate + 1-phosphatidyl-1D-myo-inositol (1-16:0, 2-18:1) [cytoplasm]. Genes: INP52 or INP53
